Pathway: beta-Lactam resistance - Methylibium sp. Pch-M
KEGG pathway metp01501
Organism: Methylibium sp. Pch-M (Prokaryotes > Bacteria > Betaproteobacteria > Methylibium)
The steps and any description are KEGG's general ones. This genome's genes are matched to them by orthology.
Only part of this genome's gene assignments is listed here.
Class: Human Diseases > Drug resistance: antimicrobial

The beta-lactam antibiotics are the most widely used group of antibiotics, which exert their effect by interfering with the structural crosslinking of peptidoglycans in bacterial cell walls. Over the past decades, a rapid increase in the number of beta-lactam-resistant clinical isolates is observed. Bacterial resistance to beta-lactam antibiotics can be achieved by any of the following strategies: producing inactivating enzymes called beta-lactamases, altering the beta-lactam targets of penicillin-binding proteins (PBPs), reducing transport of beta-lactams into the periplasmic space via changes in porins, and using the mechanisms for exclusion of beta-lactams by way of efflux pumps. Resistance may result from intrinsic properties of organisms, through gene mutations, and through plasmid- and transposon-specified genes.

[Interactions and regulation (reference wiring, genes placed by orthology)]
* beta-Lactam antibiotics inhibits C1M51_05185 [mrcA], mrdA, C1M51_11425 [ftsI] and the complex of C1M51_04035 [acrB] group (C1M51_04035 [acrB], C1M51_06415 [acrB], C1M51_13915 [acrB], C1M51_17015 [acrB]) + C1M51_04030 [acrA] group (C1M51_04030 [acrA], C1M51_06410 [acrA], C1M51_13910 [acrA], C1M51_17020 [acrA]) + C1M51_04045 [tolC] group (C1M51_04045 [tolC], C1M51_14740 [tolC], C1M51_08500 [oprM], C1M51_13920 [oprM]).
* beta-Lactam antibiotics indirectly activates C1M51_09660 [ampG].
* C1M51_09660 [ampG] indirectly activates C1M51_12405 [nagZ].

[Genes]
* C1M51_12405: beta-N-acetylhexosaminidase [K01207; EC 3.2.1.52]
* C1M51_04030: efflux transporter periplasmic adaptor subunit [K03585]
* C1M51_06410: efflux transporter periplasmic adaptor subunit [K03585]
* C1M51_13910: efflux transporter periplasmic adaptor subunit [K03585]
* C1M51_17020: efflux transporter periplasmic adaptor subunit [K03585]
* C1M51_11425: cell division protein [K03587; EC 3.4.16.4]
* C1M51_05185: penicillin-binding protein [K05366; EC 2.4.99.28, 3.4.16.4]
* mrdA (C1M51_09595): penicillin-binding protein 2 [K05515; EC 3.4.16.4]
* C1M51_09660: MFS transporter [K08218]
* C1M51_04045: channel protein TolC [K12340]
* C1M51_14740: type I secretion protein TolC [K12340]
* C1M51_04035: nodulation protein NolG [K18138]
* C1M51_06415: RND transporter [K18138]
* C1M51_13915: hydrophobe/amphiphile efflux-1 family RND transporter [K18138]
* C1M51_17015: RND transporter [K18138]
* C1M51_08500: hypothetical protein [K18139]
* C1M51_13920: multidrug transporter [K18139]
